MapMan bin: Carbohydrate metabolism > fermentation > acetic acid biosynthesis > alcohol dehydrogenase (ADH)
Species: Spirodela polyrhiza
Database: MapMan bin assignment (PLAZA 5.0)
Identifier: 3.11.1.2
Parent bin: Carbohydrate metabolism > fermentation > acetic acid biosynthesis

Genes assigned to this bin (8):
Spipo16G0042500, Spipo1G0018000, Spipo4G0091700, Spipo4G0091800, Spipo4G0092200, Spipo4G0092400, Spipo4G0092500, Spipo9G0046300
